Organism: Rattus norvegicus (translated from human by orthology)

Regulation collected from pathway and interaction resources:
- A0A0G2JSI8 regulates transcription of [this gene product] [HTRIdb; PMID 20610535]
- Binding partners, no direction known: A0A8I6A8Y6 [HINT, IntAct; PMID 25737013, 35271311]; Sf3b4 [HINT, IntAct; PMID 25737013, 35271311]

Target: Prmt9
Identifier: D3ZDR5